Organism: Physcomitrium patens
Source: MapMan bin assignment (PLAZA 5.0)

Genes assigned to this bin (5):
- LOC112273063 (UDP-glucose 4-epimerase GEPI48)
- LOC112285445 (UDP-glucose 4-epimerase GEPI48)
- LOC112280577 (UDP-glucose 4-epimerase 5)
- LOC112276884 (UDP-glucose 4-epimerase GEPI48)
- LOC112290482 (UDP-glucose 4-epimerase GEPI48)

MapMan bin: Carbohydrate metabolism > nucleotide sugar biosynthesis > UDP-D-glucose 4-epimerase
Identifier: 3.13.8
Parent bin: Carbohydrate metabolism > nucleotide sugar biosynthesis
